Valine, leucine and isoleucine degradation - Drosophila virilis
KEGG pathway dvi00280
Organism: Drosophila virilis (Eukaryotes > Animals > Insects > Diptera)
Derived from the reference map by orthology, which does not show that the pathway is active here.
Class: Metabolism > Amino acid metabolism

Leucine degradation, leucine => acetoacetate + acetyl-CoA (module M00036, complete in this genome)
(1) L-Leucine <=> 4-Methyl-2-oxopentanoate. L-Leucine + 2-Oxoglutarate <=> 4-Methyl-2-oxopentanoate + L-Glutamate (R01090, EC 2.6.1.42). Catalysed by branched-chain amino acid aminotransferase: Bcat (6636142).
(2) 4-Methyl-2-oxopentanoate + Enzyme N6-(lipoyl)lysine => [Dihydrolipoyllysine-residue (2-methylpropanoyl)transferase] S-(3-methylbutanoyl)dihydrolipoyllysine. 4-Methyl-2-oxopentanoate + Thiamin diphosphate <=> 3-Methyl-1-hydroxybutyl-ThPP + CO2 (R07601, EC 1.2.4.4). Catalysed by 2-oxoisovalerate dehydrogenase E1 component subunit alpha: BckdhA (6633002); 2-oxoisovalerate dehydrogenase E1 component subunit beta: BckdhB (6629175). Then: 3-Methyl-1-hydroxybutyl-ThPP + Enzyme N6-(lipoyl)lysine <=> [Dihydrolipoyllysine-residue (2-methylpropanoyl)transferase] S-(3-methylbutanoyl)dihydrolipoyllysine + Thiamin diphosphate (R07602, EC 1.2.4.4). Catalysed by 2-oxoisovalerate dehydrogenase E1 component subunit alpha: BckdhA; 2-oxoisovalerate dehydrogenase E1 component subunit beta: BckdhB.
(3) [Dihydrolipoyllysine-residue (2-methylpropanoyl)transferase] S-(3-methylbutanoyl)dihydrolipoyllysine => 3-Methylbutanoyl-CoA + Enzyme N6-(dihydrolipoyl)lysine. 3-Methylbutanoyl-CoA + Enzyme N6-(dihydrolipoyl)lysine <=> CoA + [Dihydrolipoyllysine-residue (2-methylpropanoyl)transferase] S-(3-methylbutanoyl)dihydrolipoyllysine (R04097, EC 2.3.1.168). Catalysed by 2-oxoisovalerate dehydrogenase E2 component (dihydrolipoyl transacylase): Dbct (6634438).
(4) Enzyme N6-(dihydrolipoyl)lysine => Enzyme N6-(lipoyl)lysine. Enzyme N6-(dihydrolipoyl)lysine + NAD+ <=> Enzyme N6-(lipoyl)lysine + NADH + H+ (R07618, EC 1.8.1.4). Catalysed by dihydrolipoyl dehydrogenase: 6624439.
(5) From the product of step 3: 3-Methylbutanoyl-CoA => 3-Methylcrotonyl-CoA. 3-Methylbutanoyl-CoA + FAD <=> 3-Methylcrotonyl-CoA + FADH2 (R04095, EC 1.3.8.4, 1.3.8.7). Catalysed by acyl-CoA dehydrogenase: Mcad (6637008); isovaleryl-CoA dehydrogenase: 6623221, 6623251.
(6) 3-Methylcrotonyl-CoA => 3-Methylglutaconyl-CoA. ATP + 3-Methylcrotonyl-CoA + HCO3- <=> ADP + Orthophosphate + 3-Methylglutaconyl-CoA (R04138, EC 6.4.1.4). Catalysed by 3-methylcrotonyl-CoA carboxylase alpha subunit: Mccc1 (6631096); 3-methylcrotonyl-CoA carboxylase beta subunit: Mccc2 (6624900).
(7) 3-Methylglutaconyl-CoA <=> (S)-3-Hydroxy-3-methylglutaryl-CoA. (S)-3-Hydroxy-3-methylglutaryl-CoA <=> 3-Methylglutaconyl-CoA + H2O (R02085, EC 4.2.1.18). Catalysed by methylglutaconyl-CoA hydratase: 6625523.
(8) (S)-3-Hydroxy-3-methylglutaryl-CoA => Acetoacetate. (S)-3-Hydroxy-3-methylglutaryl-CoA <=> Acetyl-CoA + Acetoacetate (R01360, EC 4.1.3.4). Catalysed by hydroxymethylglutaryl-CoA lyase: Hmgcl (6627294).

Further reactions
3-Methyl-2-oxobutanoic acid + Thiamin diphosphate => 2-Methyl-1-hydroxypropyl-ThPP. 3-Methyl-2-oxobutanoic acid + Thiamin diphosphate <=> 2-Methyl-1-hydroxypropyl-ThPP + CO2 (R07599, EC 1.2.4.4). Catalysed by 2-oxoisovalerate dehydrogenase E1 component subunit alpha: BckdhA; 2-oxoisovalerate dehydrogenase E1 component subunit beta: BckdhB.
2-Methyl-1-hydroxypropyl-ThPP + Enzyme N6-(lipoyl)lysine <=> [Dihydrolipoyllysine-residue (2-methylpropanoyl)transferase] S-(2-methylpropanoyl)dihydrolipoyllysine + Thiamin diphosphate (R07600, EC 1.2.4.4). Catalysed by 2-oxoisovalerate dehydrogenase E1 component subunit alpha: BckdhA; 2-oxoisovalerate dehydrogenase E1 component subunit beta: BckdhB.
(S)-3-Methyl-2-oxopentanoic acid + Thiamin diphosphate => 2-Methyl-1-hydroxybutyl-ThPP. (S)-3-Methyl-2-oxopentanoic acid + Thiamin diphosphate <=> 2-Methyl-1-hydroxybutyl-ThPP + CO2 (R07603, EC 1.2.4.4). Catalysed by 2-oxoisovalerate dehydrogenase E1 component subunit alpha: BckdhA; 2-oxoisovalerate dehydrogenase E1 component subunit beta: BckdhB.
Enzyme N6-(lipoyl)lysine + 2-Methyl-1-hydroxybutyl-ThPP => [Dihydrolipoyllysine-residue (2-methylpropanoyl)transferase] S-(2-methylbutanoyl)dihydrolipoyllysine + Thiamin diphosphate. 2-Methyl-1-hydroxybutyl-ThPP + Enzyme N6-(lipoyl)lysine <=> [Dihydrolipoyllysine-residue (2-methylpropanoyl)transferase] S-(2-methylbutanoyl)dihydrolipoyllysine + Thiamin diphosphate (R07604, EC 1.2.4.4). Catalysed by 2-oxoisovalerate dehydrogenase E1 component subunit alpha: BckdhA; 2-oxoisovalerate dehydrogenase E1 component subunit beta: BckdhB.
[Dihydrolipoyllysine-residue (2-methylpropanoyl)transferase] S-(2-methylbutanoyl)dihydrolipoyllysine => (S)-2-Methylbutanoyl-CoA + Enzyme N6-(dihydrolipoyl)lysine. (S)-2-Methylbutanoyl-CoA + Enzyme N6-(dihydrolipoyl)lysine <=> CoA + [Dihydrolipoyllysine-residue (2-methylpropanoyl)transferase] S-(2-methylbutanoyl)dihydrolipoyllysine (R03174, EC 2.3.1.168). Catalysed by 2-oxoisovalerate dehydrogenase E2 component (dihydrolipoyl transacylase): Dbct.
(S)-2-Methylbutanoyl-CoA => 2-Methylbut-2-enoyl-CoA. (S)-2-Methylbutanoyl-CoA + Acceptor <=> 2-Methylbut-2-enoyl-CoA + Reduced acceptor (R03172, EC 1.3.8.1, 1.3.8.5, 1.3.8.7). Catalysed by butyryl-CoA dehydrogenase: 6632349, Arc42 (6632502); acyl-CoA dehydrogenase: Mcad; short-chain 2-methylacyl-CoA dehydrogenase: 6624036.
2-Methylbut-2-enoyl-CoA => (2S,3S)-3-Hydroxy-2-methylbutanoyl-CoA. (2S,3S)-3-Hydroxy-2-methylbutanoyl-CoA <=> 2-Methylbut-2-enoyl-CoA + H2O (R04204, EC 4.2.1.17). Catalysed by enoyl-CoA hydratase: Echs1 (6625142); enoyl-CoA hydratase / long-chain 3-hydroxyacyl-CoA dehydrogenase: Mtpalpha (6634031).
(2S,3S)-3-Hydroxy-2-methylbutanoyl-CoA <=> 2-Methylacetoacetyl-CoA. (2S,3S)-3-Hydroxy-2-methylbutanoyl-CoA + NAD+ <=> 2-Methylacetoacetyl-CoA + NADH + H+ (R04203, EC 1.1.1.178, 1.1.1.35). Catalysed by 3-hydroxyacyl-CoA dehydrogenase / 3-hydroxy-2-methylbutyryl-CoA dehydrogenase: scu (6633483).
2-Methylacetoacetyl-CoA => Propanoyl-CoA + Acetyl-CoA. Propanoyl-CoA + Acetyl-CoA <=> CoA + 2-Methylacetoacetyl-CoA (R00927, EC 2.3.1.16). Catalysed by acetyl-CoA acyltransferase 2: yip2 (6629152); acetyl-CoA acyltransferase: Mtpbeta (116651109), 6625016.
Acetyl-CoA <=> Acetoacetyl-CoA. 2 Acetyl-CoA <=> CoA + Acetoacetyl-CoA (R00238, EC 2.3.1.16, 2.3.1.9). Catalysed by acetyl-CoA C-acetyltransferase: Acat2 (6622759), Acat1 (6633569); acetyl-CoA acyltransferase 2: yip2; acetyl-CoA acyltransferase: Mtpbeta, 6625016.
Acetyl-CoA + Acetoacetyl-CoA => (S)-3-Hydroxy-3-methylglutaryl-CoA. (S)-3-Hydroxy-3-methylglutaryl-CoA + CoA <=> Acetyl-CoA + H2O + Acetoacetyl-CoA (R01978, EC 2.3.3.10). Catalysed by hydroxymethylglutaryl-CoA synthase: Hmgs (6636320).
[Dihydrolipoyllysine-residue (2-methylpropanoyl)transferase] S-(2-methylpropanoyl)dihydrolipoyllysine => 2-Methylpropanoyl-CoA + Enzyme N6-(dihydrolipoyl)lysine. 2-Methylpropanoyl-CoA + Enzyme N6-(dihydrolipoyl)lysine <=> CoA + [Dihydrolipoyllysine-residue (2-methylpropanoyl)transferase] S-(2-methylpropanoyl)dihydrolipoyllysine (R02662, EC 2.3.1.168). Catalysed by 2-oxoisovalerate dehydrogenase E2 component (dihydrolipoyl transacylase): Dbct.
2-Methylpropanoyl-CoA => 2-Methylprop-2-enoyl-CoA. 2-Methylpropanoyl-CoA + Acceptor <=> 2-Methylprop-2-enoyl-CoA + Reduced acceptor (R02661, EC 1.3.8.1, 1.3.8.5, 1.3.8.7). Catalysed by butyryl-CoA dehydrogenase: 6632349, Arc42; acyl-CoA dehydrogenase: Mcad; short-chain 2-methylacyl-CoA dehydrogenase: 6624036.
2-Methylprop-2-enoyl-CoA => (S)-3-Hydroxyisobutyryl-CoA. 2-Methylprop-2-enoyl-CoA + H2O <=> (S)-3-Hydroxyisobutyryl-CoA (R04224, EC 4.2.1.17). Catalysed by enoyl-CoA hydratase: Echs1; enoyl-CoA hydratase / long-chain 3-hydroxyacyl-CoA dehydrogenase: Mtpalpha.
(S)-3-Hydroxyisobutyryl-CoA => (S)-3-Hydroxyisobutyrate. (S)-3-Hydroxyisobutyryl-CoA + H2O <=> CoA + (S)-3-Hydroxyisobutyrate (R05064, EC 3.1.2.4). Catalysed by 3-hydroxyisobutyryl-CoA hydrolase: Hibch (6633080).
(S)-3-Hydroxyisobutyrate <=> (S)-Methylmalonate semialdehyde. (S)-3-Hydroxyisobutyrate + NAD+ <=> (S)-Methylmalonate semialdehyde + NADH + H+ (R05066, EC 1.1.1.31). Catalysed by 3-hydroxyisobutyrate/3-hydroxypropionate dehydrogenase: 6627203.
(S)-Methylmalonate semialdehyde => Methylmalonate. (S)-Methylmalonate semialdehyde + NAD+ + H2O <=> Methylmalonate + NADH + H+ (R03869, EC 1.2.1.3). Catalysed by aldehyde dehydrogenase (NAD+): 6630574, Aldh (6634108); aldehyde dehydrogenase family 7 member A1: Aldh7A1 (6622382).
Methylmalonate => (R)-Methylmalonyl-CoA. Methylmalonate + CoA + ATP <=> (R)-Methylmalonyl-CoA + AMP + Diphosphate (R03383, EC 6.2.1.-). Catalysed by malonyl-CoA/methylmalonyl-CoA synthetase: Acsf3 (6636062).
3-Methylcrotonyl-CoA <=> 3-Hydroxyisovaleryl-CoA. 3-Hydroxyisovaleryl-CoA <=> 3-Methylcrotonyl-CoA + H2O (R04137, EC 4.2.1.17). Catalysed by enoyl-CoA hydratase: Echs1; enoyl-CoA hydratase / long-chain 3-hydroxyacyl-CoA dehydrogenase: Mtpalpha.
Acetoacetate <=> Acetoacetyl-CoA. Succinyl-CoA + Acetoacetate <=> Succinate + Acetoacetyl-CoA (R00410, EC 2.8.3.5). Catalysed by 3-oxoacid CoA-transferase: SCOT (6624252).
L-Valine <=> 3-Methyl-2-oxobutanoic acid. L-Valine + 2-Oxoglutarate <=> 3-Methyl-2-oxobutanoic acid + L-Glutamate (R01214, EC 2.6.1.42). Catalysed by branched-chain amino acid aminotransferase: Bcat.
(R)-3-Amino-2-methylpropanoate <=> 2-Methyl-3-oxopropanoate. (R)-3-Amino-2-methylpropanoate + Pyruvate <=> 2-Methyl-3-oxopropanoate + L-Alanine (R02050, EC 2.6.1.40). Catalysed by alanine-glyoxylate transaminase / (R)-3-amino-2-methylpropionate-pyruvate transaminase: 6622852.
2-Methyl-3-oxopropanoate => Propanoyl-CoA. 2-Methyl-3-oxopropanoate + CoA + NAD+ <=> Propanoyl-CoA + CO2 + NADH + H+ (R00922, EC 1.2.1.27). Catalysed by malonate-semialdehyde dehydrogenase (acetylating) / methylmalonate-semialdehyde dehydrogenase: 6634397.
L-Isoleucine <=> (S)-3-Methyl-2-oxopentanoic acid. L-Isoleucine + 2-Oxoglutarate <=> (S)-3-Methyl-2-oxopentanoic acid + L-Glutamate (R02199, EC 2.6.1.42). Catalysed by branched-chain amino acid aminotransferase: Bcat.
L-3-Aminoisobutanoate <=> (S)-Methylmalonate semialdehyde. L-3-Aminoisobutanoate + 2-Oxoglutarate <=> (S)-Methylmalonate semialdehyde + L-Glutamate (R04188, EC 2.6.1.22). Catalysed by 4-aminobutyrate aminotransferase / (S)-3-amino-2-methylpropionate transaminase: Gabat (6622791).

Modules complete in this genome
Leucine degradation, leucine => acetoacetate + acetyl-CoA (M00036)
